KDO(2)-lipid A biosynthesis in Halarcobacter anaerophilus

Class: Glycolipid biosynthesis. Proteins placed by automatic annotation (unreviewed entries).

Other members. Genes: acpP (CRV06_12370, A0A4Q0XWD4)
